Organism: Amanita muscaria Koide BX008. Proteins placed by automatic annotation (unreviewed entries).

Sub-pathway: phosphatidylethanolamine from CDP-diacylglycerol
Step 2 of 2: phosphatidylserine decarboxylase (EC 4.1.1.65). Genes: PSD2 (M378DRAFT_188531, A0A0C2WKI9), PSD1 (M378DRAFT_84088, A0A0C2WTS6)
  a 1,2-diacyl-sn-glycero-3-phospho-L-serine + H(+) = a 1,2-diacyl-sn-glycero-3-phosphoethanolamine + CO2 [RHEA:20828]

Not placed at a step:
Other members. Genes: M378DRAFT_84101 (A0A0C2SBD5)

Pathway: phosphatidylethanolamine biosynthesis (phospholipid metabolism) in Amanita muscaria Koide BX008.
